# External stimuli response > gravity > sensing and signalling > ubiquitin protein ligase (SGR9)

Organism: Helianthus annuus
Source: MapMan bin assignment (PLAZA 5.0)

Genes assigned to this bin (1):
- HanXRQChr13g0399491

Identifier: 26.3.1.1
Parent bin: External stimuli response > gravity > sensing and signalling
